# Redox homeostasis > low-molecular-weight scavengers > ascorbate biosynthesis > phosphomannose isomerase (PMI)

Organism: Chondrus crispus
Source: MapMan bin assignment (Mercator4 X4, Ensembl Plants 39)

Genes assigned to this bin (1):
- CHC_T00005574001 (hypothetical protein)

Identifier: 10.3.1.1
Parent bin: Redox homeostasis > low-molecular-weight scavengers > ascorbate biosynthesis
